A KEGG organism pathway
Organism: Temnothorax nylanderi (Eukaryotes > Animals > Insects > Hymenoptera)
The steps and any description are KEGG's general ones. This genome's genes are matched to them by orthology.
Only part of this genome's gene assignments is listed here.

Reaction sequence 1 (genes listed for only part of it):
Step 1: Glycine + Lipoylprotein => [Protein]-S8-aminomethyldihydrolipoyllysine + CO2. Reaction R03425.
Step 2: [Protein]-S8-aminomethyldihydrolipoyllysine + Tetrahydrofolate <=> Dihydrolipoylprotein + 5,10-Methylenetetrahydrofolate + Ammonia (R04125, EC 2.1.2.10). Catalysed by glycine cleavage system T protein (aminomethyltransferase): 139767682.
Step 3: Dihydrolipoylprotein <=> Lipoylprotein. Dihydrolipoylprotein + NAD+ <=> Lipoylprotein + NADH + H+ (R03815, EC 1.8.1.4). Catalysed by dihydrolipoyl dehydrogenase: 139786664.
Step 4: From the substrate of step 2: Glycine + Tetrahydrofolate => Ammonia + 5,10-Methylenetetrahydrofolate. Glycine + Tetrahydrofolate + NAD+ <=> 5,10-Methylenetetrahydrofolate + Ammonia + CO2 + NADH + H+ (R01221, EC 1.4.1.27). Catalysed by dihydrolipoyl dehydrogenase: 139786664; glycine cleavage system T protein (aminomethyltransferase): 139767682.

Further reactions:
- Pyruvate + Thiamin diphosphate => 2-(alpha-Hydroxyethyl)thiamine diphosphate. Pyruvate + Thiamin diphosphate <=> 2-(alpha-Hydroxyethyl)thiamine diphosphate + CO2 (R00014, EC 1.2.4.1). Catalysed by pyruvate dehydrogenase E1 component subunit beta: Pdhb (139770555).
- 2-(alpha-Hydroxyethyl)thiamine diphosphate + Enzyme N6-(lipoyl)lysine <=> [Dihydrolipoyllysine-residue acetyltransferase] S-acetyldihydrolipoyllysine + Thiamin diphosphate (R03270, EC 1.2.4.1). Catalysed by pyruvate dehydrogenase E1 component subunit beta: Pdhb.
- Enzyme N6-(dihydrolipoyl)lysine <=> Enzyme N6-(lipoyl)lysine. Enzyme N6-(dihydrolipoyl)lysine + NAD+ <=> Enzyme N6-(lipoyl)lysine + NADH + H+ (R07618, EC 1.8.1.4). Catalysed by dihydrolipoyl dehydrogenase: 139786664.
- 2-Oxoglutarate + Thiamin diphosphate => 3-Carboxy-1-hydroxypropyl-ThPP. 2-Oxoglutarate + Thiamin diphosphate <=> 3-Carboxy-1-hydroxypropyl-ThPP + CO2 (R00621, EC 1.2.4.2). Catalysed by 2-oxoglutarate dehydrogenase E1 component: Nc73ef (139776680).
- 3-Carboxy-1-hydroxypropyl-ThPP + Enzyme N6-(lipoyl)lysine <=> [Dihydrolipoyllysine-residue succinyltransferase] S-succinyldihydrolipoyllysine + Thiamin diphosphate (R03316, EC 1.2.4.2). Catalysed by 2-oxoglutarate dehydrogenase E1 component: Nc73ef.
- Links Thiamin diphosphate + 3-Methyl-2-oxobutanoic acid and 2-Methyl-1-hydroxypropyl-ThPP. 3-Methyl-2-oxobutanoic acid + Thiamin diphosphate <=> 2-Methyl-1-hydroxypropyl-ThPP + CO2 (R07599, EC 1.2.4.4). Catalysed by 2-oxoisovalerate dehydrogenase E1 component subunit alpha: Bckdha (139777254).
- Links 2-Methyl-1-hydroxypropyl-ThPP + Enzyme N6-(lipoyl)lysine and Thiamin diphosphate + [Dihydrolipoyllysine-residue (2-methylpropanoyl)transferase] S-(2-methylpropanoyl)dihydrolipoyllysine. 2-Methyl-1-hydroxypropyl-ThPP + Enzyme N6-(lipoyl)lysine <=> [Dihydrolipoyllysine-residue (2-methylpropanoyl)transferase] S-(2-methylpropanoyl)dihydrolipoyllysine + Thiamin diphosphate (R07600, EC 1.2.4.4). Catalysed by 2-oxoisovalerate dehydrogenase E1 component subunit alpha: Bckdha.
- Links Thiamin diphosphate + 4-Methyl-2-oxopentanoate and 3-Methyl-1-hydroxybutyl-ThPP. 4-Methyl-2-oxopentanoate + Thiamin diphosphate <=> 3-Methyl-1-hydroxybutyl-ThPP + CO2 (R07601, EC 1.2.4.4). Catalysed by 2-oxoisovalerate dehydrogenase E1 component subunit alpha: Bckdha.
- Links 3-Methyl-1-hydroxybutyl-ThPP + Enzyme N6-(lipoyl)lysine and Thiamin diphosphate + [Dihydrolipoyllysine-residue (2-methylpropanoyl)transferase] S-(3-methylbutanoyl)dihydrolipoyllysine. 3-Methyl-1-hydroxybutyl-ThPP + Enzyme N6-(lipoyl)lysine <=> [Dihydrolipoyllysine-residue (2-methylpropanoyl)transferase] S-(3-methylbutanoyl)dihydrolipoyllysine + Thiamin diphosphate (R07602, EC 1.2.4.4). Catalysed by 2-oxoisovalerate dehydrogenase E1 component subunit alpha: Bckdha.
- Links Thiamin diphosphate + (S)-3-Methyl-2-oxopentanoic acid and 2-Methyl-1-hydroxybutyl-ThPP. (S)-3-Methyl-2-oxopentanoic acid + Thiamin diphosphate <=> 2-Methyl-1-hydroxybutyl-ThPP + CO2 (R07603, EC 1.2.4.4). Catalysed by 2-oxoisovalerate dehydrogenase E1 component subunit alpha: Bckdha.
- Links 2-Methyl-1-hydroxybutyl-ThPP + Enzyme N6-(lipoyl)lysine and Thiamin diphosphate + [Dihydrolipoyllysine-residue (2-methylpropanoyl)transferase] S-(2-methylbutanoyl)dihydrolipoyllysine. 2-Methyl-1-hydroxybutyl-ThPP + Enzyme N6-(lipoyl)lysine <=> [Dihydrolipoyllysine-residue (2-methylpropanoyl)transferase] S-(2-methylbutanoyl)dihydrolipoyllysine + Thiamin diphosphate (R07604, EC 1.2.4.4). Catalysed by 2-oxoisovalerate dehydrogenase E1 component subunit alpha: Bckdha.

This pathway is Lipoic acid metabolism - Temnothorax nylanderi.
KEGG pathway tny00785
Class: Metabolism > Metabolism of cofactors and vitamins
